Fatty acid biosynthesis - Verrucosispora sp. NA02020
KEGG pathway ver00061
Organism: Verrucosispora sp. NA02020 (Prokaryotes > Bacteria > Actinomycetota > Micromonospora)
Genes are placed on KEGG's reference pathway by orthology. The organism may not use every step.
Class: Metabolism > Lipid metabolism

[Fatty acid biosynthesis, initiation (module M00082, partly present)]
(1) Acetyl-CoA <=> Malonyl-CoA. ATP + Acetyl-CoA + HCO3- <=> ADP + Orthophosphate + Malonyl-CoA (R00742, EC 6.4.1.2). Catalysed by acetyl-CoA carboxylase, biotin carboxylase subunit: HUT12_00170, HUT12_20610; acetyl-CoA carboxylase biotin carboxyl carrier protein: accB (HUT12_20615), HUT12_27295; acetyl-CoA/propionyl-CoA/long-chain acyl-CoA carboxylase, biotin carboxylase, biotin carboxyl carrier protein: HUT12_04370.
(2) Malonyl-CoA => Malonyl-[acyl-carrier protein]. Malonyl-CoA + Acyl-carrier protein <=> CoA + Malonyl-[acyl-carrier protein] (R01626, EC 2.3.1.39). Catalysed by [acyl-carrier-protein] S-malonyltransferase: HUT12_21870, HUT12_25440.
(3) From the substrate of step 1: Acetyl-CoA => Acetyl-[acyl-carrier protein]. Reaction R01624. No gene is listed for this step.
(4) Acetyl-[acyl-carrier protein] + Malonyl-[acyl-carrier protein] => Acetoacetyl-[acp]. Acetyl-[acyl-carrier protein] + Malonyl-[acyl-carrier protein] <=> Acetoacetyl-[acp] + CO2 + Acyl-carrier protein (R04355, EC 2.3.1.179). Catalysed by 3-oxoacyl-[acyl-carrier-protein] synthase II: HUT12_18835, HUT12_18840, HUT12_18850, HUT12_19040, HUT12_19045, HUT12_19050, HUT12_19055, fabF (HUT12_25455).
  Alternative to steps 3-4: Acetyl-CoA + Malonyl-[acyl-carrier protein] => Acetoacetyl-[acp]. Acetyl-CoA + Malonyl-[acyl-carrier protein] <=> Acetoacetyl-[acp] + CoA + CO2 (R10707, EC 2.3.1.180). Catalysed by 3-oxoacyl-[acyl-carrier-protein] synthase III: HUT12_01250, HUT12_01955, HUT12_05350, HUT12_12605, HUT12_25445.

[Further reactions]
  Acetoacetyl-[acp] <=> (3R)-3-Hydroxybutanoyl-[acyl-carrier protein]. (3R)-3-Hydroxybutanoyl-[acyl-carrier protein] + NADP+ <=> Acetoacetyl-[acp] + NADPH + H+ (R04533, EC 1.1.1.100). Catalysed by 3-oxoacyl-[acyl-carrier protein] reductase: HUT12_00870, HUT12_01575, HUT12_03710, HUT12_03910, HUT12_05395, HUT12_06310, HUT12_09875, HUT12_18845, fabG (HUT12_19075), HUT12_22515, fabG (HUT12_26965), HUT12_29160.
  (3R)-3-Hydroxybutanoyl-[acyl-carrier protein] <=> But-2-enoyl-[acyl-carrier protein]. (3R)-3-Hydroxybutanoyl-[acyl-carrier protein] <=> But-2-enoyl-[acyl-carrier protein] + H2O (R04428, EC 4.2.1.59). Catalysed by 3-hydroxyacyl-[acyl-carrier-protein] dehydratase: HUT12_19065.
  Butyryl-[acp] + Malonyl-[acyl-carrier protein] => 3-Oxohexanoyl-[acp]. Butyryl-[acp] + Malonyl-[acyl-carrier protein] <=> 3-Oxohexanoyl-[acp] + CO2 + Acyl-carrier protein (R04952, EC 2.3.1.179). Catalysed by 3-oxoacyl-[acyl-carrier-protein] synthase II: HUT12_18835, HUT12_18840, HUT12_18850, HUT12_19040, HUT12_19045, HUT12_19050, HUT12_19055, fabF.
  3-Oxohexanoyl-[acp] <=> (3R)-3-Hydroxyhexanoyl-[acyl-carrier protein]. (3R)-3-Hydroxyhexanoyl-[acyl-carrier protein] + NADP+ <=> 3-Oxohexanoyl-[acp] + NADPH + H+ (R04953, EC 1.1.1.100). Catalysed by 3-oxoacyl-[acyl-carrier protein] reductase: HUT12_00870, HUT12_01575, HUT12_03710, HUT12_03910, HUT12_05395, HUT12_06310, HUT12_09875, HUT12_18845, fabG, HUT12_22515, HUT12_29160.
  (3R)-3-Hydroxyhexanoyl-[acyl-carrier protein] <=> trans-Hex-2-enoyl-[acp]. (3R)-3-Hydroxyhexanoyl-[acyl-carrier protein] <=> trans-Hex-2-enoyl-[acp] + H2O (R04954, EC 4.2.1.59). Catalysed by 3-hydroxyacyl-[acyl-carrier-protein] dehydratase: HUT12_19065.
  Hexanoyl-[acp] + Malonyl-[acyl-carrier protein] => 3-Oxooctanoyl-[acp]. Hexanoyl-[acp] + Malonyl-[acyl-carrier protein] <=> 3-Oxooctanoyl-[acp] + CO2 + Acyl-carrier protein (R04957, EC 2.3.1.179). Catalysed by 3-oxoacyl-[acyl-carrier-protein] synthase II: HUT12_18835, HUT12_18840, HUT12_18850, HUT12_19040, HUT12_19045, HUT12_19050, HUT12_19055, fabF.
  3-Oxooctanoyl-[acp] <=> (3R)-3-Hydroxyoctanoyl-[acyl-carrier protein]. (3R)-3-Hydroxyoctanoyl-[acyl-carrier protein] + NADP+ <=> 3-Oxooctanoyl-[acp] + NADPH + H+ (R04536, EC 1.1.1.100). Catalysed by 3-oxoacyl-[acyl-carrier protein] reductase: HUT12_00870, HUT12_01575, HUT12_03710, HUT12_03910, HUT12_05395, HUT12_06310, HUT12_09875, HUT12_18845, fabG, HUT12_22515, HUT12_29160.
  (3R)-3-Hydroxyoctanoyl-[acyl-carrier protein] <=> trans-Oct-2-enoyl-[acp]. (3R)-3-Hydroxyoctanoyl-[acyl-carrier protein] <=> trans-Oct-2-enoyl-[acp] + H2O (R04537, EC 4.2.1.59). Catalysed by 3-hydroxyacyl-[acyl-carrier-protein] dehydratase: HUT12_19065.
  Octanoyl-[acp] + Malonyl-[acyl-carrier protein] => 3-Oxodecanoyl-[acp]. Octanoyl-[acp] + Malonyl-[acyl-carrier protein] <=> 3-Oxodecanoyl-[acp] + CO2 + Acyl-carrier protein (R04960, EC 2.3.1.179). Catalysed by 3-oxoacyl-[acyl-carrier-protein] synthase II: HUT12_18835, HUT12_18840, HUT12_18850, HUT12_19040, HUT12_19045, HUT12_19050, HUT12_19055, fabF.
  3-Oxodecanoyl-[acp] <=> (3R)-3-Hydroxydecanoyl-[acyl-carrier protein]. (3R)-3-Hydroxydecanoyl-[acyl-carrier protein] + NADP+ <=> 3-Oxodecanoyl-[acp] + NADPH (R04534, EC 1.1.1.100). Catalysed by 3-oxoacyl-[acyl-carrier protein] reductase: HUT12_00870, HUT12_01575, HUT12_03710, HUT12_03910, HUT12_05395, HUT12_06310, HUT12_09875, HUT12_18845, fabG, HUT12_22515, HUT12_29160.
  (3R)-3-Hydroxydecanoyl-[acyl-carrier protein] <=> trans-Dec-2-enoyl-[acp]. (3R)-3-Hydroxydecanoyl-[acyl-carrier protein] <=> trans-Dec-2-enoyl-[acp] + H2O (R04535, EC 4.2.1.59). Catalysed by 3-hydroxyacyl-[acyl-carrier-protein] dehydratase: HUT12_19065.
  Decanoyl-[acp] + Malonyl-[acyl-carrier protein] => 3-Oxododecanoyl-[acp]. Decanoyl-[acp] + Malonyl-[acyl-carrier protein] <=> 3-Oxododecanoyl-[acp] + CO2 + Acyl-carrier protein (R04963, EC 2.3.1.179). Catalysed by 3-oxoacyl-[acyl-carrier-protein] synthase II: HUT12_18835, HUT12_18840, HUT12_18850, HUT12_19040, HUT12_19045, HUT12_19050, HUT12_19055, fabF.
  3-Oxododecanoyl-[acp] <=> (3R)-3-Hydroxydodecanoyl-[acyl-carrier protein]. (3R)-3-Hydroxydodecanoyl-[acyl-carrier protein] + NADP+ <=> 3-Oxododecanoyl-[acp] + NADPH + H+ (R04964, EC 1.1.1.100). Catalysed by 3-oxoacyl-[acyl-carrier protein] reductase: HUT12_00870, HUT12_01575, HUT12_03710, HUT12_03910, HUT12_05395, HUT12_06310, HUT12_09875, HUT12_18845, fabG, HUT12_22515, HUT12_29160.
  (3R)-3-Hydroxydodecanoyl-[acyl-carrier protein] <=> trans-Dodec-2-enoyl-[acp]. (3R)-3-Hydroxydodecanoyl-[acyl-carrier protein] <=> trans-Dodec-2-enoyl-[acp] + H2O (R04965, EC 4.2.1.59). Catalysed by 3-hydroxyacyl-[acyl-carrier-protein] dehydratase: HUT12_19065.
  Dodecanoyl-[acyl-carrier protein] + Malonyl-[acyl-carrier protein] => 3-Oxotetradecanoyl-[acp]. Dodecanoyl-[acyl-carrier protein] + Malonyl-[acyl-carrier protein] <=> 3-Oxotetradecanoyl-[acp] + CO2 + Acyl-carrier protein (R04726, EC 2.3.1.179). Catalysed by 3-oxoacyl-[acyl-carrier-protein] synthase II: HUT12_18835, HUT12_18840, HUT12_18850, HUT12_19040, HUT12_19045, HUT12_19050, HUT12_19055, fabF.
  3-Oxotetradecanoyl-[acp] <=> (3R)-3-Hydroxytetradecanoyl-[acyl-carrier protein]. (3R)-3-Hydroxytetradecanoyl-[acyl-carrier protein] + NADP+ <=> 3-Oxotetradecanoyl-[acp] + NADPH + H+ (R04566, EC 1.1.1.100). Catalysed by 3-oxoacyl-[acyl-carrier protein] reductase: HUT12_00870, HUT12_01575, HUT12_03710, HUT12_03910, HUT12_05395, HUT12_06310, HUT12_09875, HUT12_18845, fabG, HUT12_22515, HUT12_29160.
  (3R)-3-Hydroxytetradecanoyl-[acyl-carrier protein] <=> trans-Tetradec-2-enoyl-[acp]. (3R)-3-Hydroxytetradecanoyl-[acyl-carrier protein] <=> trans-Tetradec-2-enoyl-[acp] + H2O (R04568, EC 4.2.1.59). Catalysed by 3-hydroxyacyl-[acyl-carrier-protein] dehydratase: HUT12_19065.
  Tetradecanoyl-[acp] + Malonyl-[acyl-carrier protein] => 3-Oxohexadecanoyl-[acp]. Tetradecanoyl-[acp] + Malonyl-[acyl-carrier protein] <=> 3-Oxohexadecanoyl-[acp] + CO2 + Acyl-carrier protein (R04968, EC 2.3.1.179). Catalysed by 3-oxoacyl-[acyl-carrier-protein] synthase II: HUT12_18835, HUT12_18840, HUT12_18850, HUT12_19040, HUT12_19045, HUT12_19050, HUT12_19055, fabF.
  3-Oxohexadecanoyl-[acp] <=> (3R)-3-Hydroxypalmitoyl-[acyl-carrier protein]. (3R)-3-Hydroxypalmitoyl-[acyl-carrier protein] + NADP+ <=> 3-Oxohexadecanoyl-[acp] + NADPH + H+ (R04543, EC 1.1.1.100). Catalysed by 3-oxoacyl-[acyl-carrier protein] reductase: HUT12_00870, HUT12_01575, HUT12_03710, HUT12_03910, HUT12_05395, HUT12_06310, HUT12_09875, HUT12_18845, fabG, HUT12_22515, HUT12_29160.
  (3R)-3-Hydroxypalmitoyl-[acyl-carrier protein] <=> trans-Hexadec-2-enoyl-[acp]. (3R)-3-Hydroxypalmitoyl-[acyl-carrier protein] <=> trans-Hexadec-2-enoyl-[acp] + H2O (R04544, EC 4.2.1.59). Catalysed by 3-hydroxyacyl-[acyl-carrier-protein] dehydratase: HUT12_19065.
  Hexadecanoic acid => Palmitoyl-CoA. ATP + Hexadecanoic acid + CoA <=> AMP + Palmitoyl-CoA + Diphosphate (R01280, EC 6.2.1.3). Catalysed by long-chain-fatty-acid---CoA ligase: HUT12_05460, HUT12_05485, HUT12_18630, HUT12_19015, HUT12_24125, HUT12_24630, HUT12_28905.
  Acyl-[acyl-carrier protein] + Malonyl-[acyl-carrier protein] => 3-Oxoacyl-[acyl-carrier protein]. Acyl-[acyl-carrier protein] + Malonyl-[acyl-carrier protein] <=> 3-Oxoacyl-[acyl-carrier protein] + CO2 + Acyl-carrier protein (R02768, EC 2.3.1.179). Catalysed by 3-oxoacyl-[acyl-carrier-protein] synthase II: HUT12_18835, HUT12_18840, HUT12_18850, HUT12_19040, HUT12_19045, HUT12_19050, HUT12_19055, fabF.
  3-Oxoacyl-[acyl-carrier protein] <=> (3R)-3-Hydroxyacyl-[acyl-carrier protein]. (3R)-3-Hydroxyacyl-[acyl-carrier protein] + NADP+ <=> 3-Oxoacyl-[acyl-carrier protein] + NADPH + H+ (R02767, EC 1.1.1.100). Catalysed by 3-oxoacyl-[acyl-carrier protein] reductase: HUT12_00870, HUT12_01575, HUT12_03710, HUT12_03910, HUT12_05395, HUT12_06310, HUT12_09875, HUT12_18845, fabG, HUT12_22515, HUT12_29160.
  (3R)-3-Hydroxyacyl-[acyl-carrier protein] <=> trans-2,3-Dehydroacyl-[acyl-carrier protein]. (3R)-3-Hydroxyacyl-[acyl-carrier protein] <=> trans-2,3-Dehydroacyl-[acyl-carrier protein] + H2O (R10208, EC 4.2.1.59). Catalysed by 3-hydroxyacyl-[acyl-carrier-protein] dehydratase: HUT12_19065.
  Hexadecanoyl-[acp] + Malonyl-[acyl-carrier protein] => 3-Oxostearoyl-[acp]. Hexadecanoyl-[acp] + Malonyl-[acyl-carrier protein] <=> 3-Oxostearoyl-[acp] + Acyl-carrier protein + CO2 (R07762, EC 2.3.1.179). Catalysed by 3-oxoacyl-[acyl-carrier-protein] synthase II: HUT12_18835, HUT12_18840, HUT12_18850, HUT12_19040, HUT12_19045, HUT12_19050, HUT12_19055, fabF.
  3-Oxostearoyl-[acp] <=> (3R)-3-Hydroxyoctadecanoyl-[acyl-carrier protein]. 3-Oxostearoyl-[acp] + NADPH + H+ <=> (3R)-3-Hydroxyoctadecanoyl-[acyl-carrier protein] + NADP+ (R07763, EC 1.1.1.100). Catalysed by 3-oxoacyl-[acyl-carrier protein] reductase: HUT12_00870, HUT12_01575, HUT12_03710, HUT12_03910, HUT12_05395, HUT12_06310, HUT12_09875, HUT12_18845, fabG, HUT12_22515, HUT12_29160.
  (3R)-3-Hydroxyoctadecanoyl-[acyl-carrier protein] <=> (2E)-Octadecenoyl-[acp]. (3R)-3-Hydroxyoctadecanoyl-[acyl-carrier protein] <=> (2E)-Octadecenoyl-[acp] + H2O (R07764, EC 2.3.1.-, 4.2.1.-). Catalysed by 3-hydroxyacyl-[acyl-carrier-protein] dehydratase: HUT12_19065.
  Long-chain fatty acid => Long-chain acyl-CoA. ATP + Long-chain fatty acid + CoA <=> AMP + Diphosphate + Long-chain acyl-CoA (R00390, EC 6.2.1.3). Catalysed by long-chain-fatty-acid---CoA ligase: HUT12_05460, HUT12_05485, HUT12_18630, HUT12_19015, HUT12_24125, HUT12_24630, HUT12_28905.

[Other genes on the map]
  HUT12_01235: acyl carrier protein [K02078]
  HUT12_01940: acyl carrier protein [K02078]
  HUT12_09865: acyl carrier protein [K02078]
  HUT12_12590: acyl carrier protein [K02078]
  HUT12_18830: acyl carrier protein [K02078]
  HUT12_19060: acyl carrier protein [K02078]
  HUT12_19105: acyl carrier protein [K02078]
  HUT12_19255: acyl carrier protein [K02078]
  HUT12_25450: acyl carrier protein [K02078]
  HUT12_31220: acyl carrier protein [K02078]

[Modules complete in this genome]
  beta-Oxidation, acyl-CoA synthesis (M00086)
